tropane alkaloids biosynthesis in Paragemmobacter aquarius
Subsystem of Gemmobacter-aquarius (paromita98/RECONSTRUCTION-OF-GENOME-SCALE-METABOLIC-MODEL), a genome-scale metabolic model of Paragemmobacter aquarius. It holds 13 reactions and 3 genes.

reaction | equation | compartment | EC | gene rule | PMID
Phenyllactate:NAD+ oxidoreductase | NAD + PLCT <=> H+ + NADH + Phenylpyruvate | cytosol | 1.1.1.110, 1.1.1.222 | - | -
L-Phenylalanine:2-oxoglutarate aminotransferase | 2-Oxoglutarate + L-Phenylalanine <=> L-Glutamate + Phenylpyruvate | cytosol | 2.6.1.1, 2.6.1.57, 2.6.1.27 | NZ_CP028918_1_2445599_2446780 or NZ_CP028918_1_351560_352732 | -
L-Tyrosine:2-oxoglutarate aminotransferase | 2-Oxoglutarate + L-Tyrosine <=> L-Glutamate + p-hydroxyphenylpyruvate | cytosol | 2.6.1.1 | NZ_CP028918_1_2445599_2446780 or NZ_CP028918_1_351560_352732 | -
2-keto-4-methylthiobutyrate transamination | L-Glutamate + 4-methylthio 2-oxobutyrate <=> 2-Oxoglutarate + L-Methionine | cytosol | 2.6.1.57 | NZ_CP028918_1_351560_352732 | -
(6S)-6-Hydroxyhyoscyamine,2-oxoglutarate oxidoreductase (epoxide-forming) | O2 + 2-Oxoglutarate + (6S)-Hydroxyhyoscyamine => H2O + CO2 + Succinate + Scopolamine | cytosol | 1.14.20.13, 1.14.11.14 | NZ_CP028918_1_1426761_1428860 | -
(6S)-6-Hydroxyhyoscyamine,2-oxoglutarate oxidoreductase (epoxide-forming) | O2 + 2-Oxoglutarate + Anisodamine => H2O + CO2 + Succinate + Scopolamine | cytosol | 1.14.20.13, 1.14.11.14 | NZ_CP028918_1_1426761_1428860 | -
4-hydroxyphenyllactate:NAD+ oxidoreductase | NAD + HPL <=> H+ + NADH + p-hydroxyphenylpyruvate | cytosol | 1.1.1.110, 1.1.1.222 | - | -
(R)-3-(4-hydroxyphenyl)lactate:NAD+ 2-oxidoreductase | NAD + (R)-3-(4-Hydroxyphenyl)lactate <=> H+ + NADH + p-hydroxyphenylpyruvate | cytosol | 1.1.1.110, 1.1.1.222 | - | -
4-Hydroxyphenyllactate:NADP+ oxidoreductase | NADP + HPL <=> H+ + NADPH + p-hydroxyphenylpyruvate | cytosol | 1.1.1.110, 1.1.1.222 | - | -
(R)-3-(4-hydroxyphenyl)lactate:NADP+ 2-oxidoreductase | NADP + (R)-3-(4-Hydroxyphenyl)lactate <=> H+ + NADPH + p-hydroxyphenylpyruvate | cytosol | 1.1.1.110, 1.1.1.222 | - | -
Phenyllactate:NADP+ oxidoreductase | NADP + PLCT <=> H+ + NADPH + Phenylpyruvate | cytosol | 1.1.1.110, 1.1.1.222 | - | -
L-arogenate:2-oxoglutarate aminotransferase | Oxaloacetate + Pretyrosine <=> L-Aspartate + Prephenate | cytosol | 2.6.1.78 | NZ_CP028918_1_2445599_2446780 or NZ_CP028918_1_351560_352732 | -
Indolelactate:NAD+ oxidoreductase | NAD + Indolelactate <=> H+ + NADH + Indolepyruvate | cytosol | 1.1.1.110, 1.1.1.222 | - | -